Response to salinity

Organism: Capsella rubella
Source: Plant Reactome R-CRU-9638808

Inferred computationally, by protein orthology, from the curated rice pathway; names of forms and residue numbers follow that pathway's proteins.

Parent pathway: Responses to stimuli: abiotic stimuli and stresses
Contains the pathways:
- Abscisic acid (ABA) mediated signaling
- TF network involved in salinity response

Members (sub-pathways included) (15): Carubv10000785m, Carubv10004269m, Carubv10004852m, Carubv10005110m, Carubv10006526m, Carubv10008949m, Carubv10009389m, Carubv10011981m, Carubv10017507m, Carubv10019032m, Carubv10020401m, Carubv10020493m, Carubv10023366m, Carubv10026433m, Carubv10027805m